Organism: Oxalobacter paraformigenes. Proteins placed by automatic annotation (unreviewed entries).

Sub-pathway: L-seryl-tRNA(Sec) from L-serine and tRNA(Sec)
Step 1 of 1: serine--tRNA ligase (EC 6.1.1.11). Genes: serS (OFAG_01409, C3X4X0)
  tRNA(Ser) + L-serine + ATP = L-seryl-tRNA(Ser) + AMP + diphosphate + H(+) [RHEA:12292]
  tRNA(Sec) + L-serine + ATP = L-seryl-tRNA(Sec) + AMP + diphosphate + H(+) [RHEA:42580]

Pathway: selenocysteinyl-tRNA(Sec) biosynthesis (aminoacyl-trna biosynthesis) in Oxalobacter paraformigenes.
